Organism: Saccharum spontaneum
Source: MapMan bin assignment (PLAZA 5.0)

Type-I-residues E3 ligase (3):
Sspon.03G0020400-2B, Sspon.03G0043630-2D, Sspon.03G0020400-3C

Type-II-residues E3 ligase (4):
Sspon.01G0062500-1D, Sspon.04G0008170-1A, Sspon.04G0008170-3C, Sspon.04G0008170-4D

MapMan bin: Protein homeostasis > ubiquitin-proteasome system > N-degron pathways > Arg/N-degron pathway > Arg/N-recognin activities
Identifier: 19.2.1.2.2
Parent bin: Protein homeostasis > ubiquitin-proteasome system > N-degron pathways > Arg/N-degron pathway
Child terms with annotated genes: Protein homeostasis > ubiquitin-proteasome system > N-degron pathways > Arg/N-degron pathway > Arg/N-recognin activities > type-I-residues E3 ubiquitin ligase (PRT6) (3); Protein homeostasis > ubiquitin-proteasome system > N-degron pathways > Arg/N-degron pathway > Arg/N-recognin activities > type-II-residues E3 ubiquitin ligase (PRT1) (4)
